Cell division > cell cycle organisation > cell cycle control > key regulatory protein (RBR)
Solanum lycopersicum, MapMan bin assignment (MapMan store resource 539)

Identifier: 13.2.1.4
Parent bin: Cell division > cell cycle organisation > cell cycle control

Genes assigned to this bin (1):
- RBR1 (retinoblastoma-related protein 1)
